MapMan bin: Cell cycle organisation > mitosis and meiosis > meiotic recombination > meiotic crossover > class II interference-insensitive crossover pathway > MUS81-dependent pathway > MUS81-EME1 Holliday junction cleavage heterodimer > component MUS81
Species: Trochodendron aralioides
Database: MapMan bin assignment (PLAZA 5.0)
Identifier: 13.3.5.5.2.1.1.1
Parent bin: Cell cycle organisation > mitosis and meiosis > meiotic recombination > meiotic crossover > class II interference-insensitive crossover pathway > MUS81-dependent pathway > MUS81-EME1 Holliday junction cleavage heterodimer

Genes assigned to this bin (1):
- TAR636G1724
